Protoheme biosynthesis in Lyngbya aestuarii BL J

Class: Porphyrin-containing compound metabolism. Proteins placed by automatic annotation (unreviewed entries).

Sub-pathway: protoheme from protoporphyrin-IX
Step 1 of 1: protoporphyrin ferrochelatase (EC 4.98.1.1); coproporphyrin ferrochelatase (EC 4.99.1.9). Genes: hemH (M595_0307, U7QTE5)
  heme b + 2 H(+) = protoporphyrin IX + Fe(2+) [RHEA:22584]
  Fe-coproporphyrin III + 2 H(+) = coproporphyrin III + Fe(2+) [RHEA:49572]

Not placed at a step:
Member: coproporphyrinogen III oxidase (coproporphyrin-forming) (EC 1.3.3.15). Genes: hemG (M595_4157, U7QHJ3)
  coproporphyrinogen III + 3 O2 = coproporphyrin III + 3 H2O2 [RHEA:43436]
Member: coproporphyrin ferrochelatase (EC 4.99.1.9). Genes: M595_0175 (U7QR64)
  Fe-coproporphyrin III + 2 H(+) = coproporphyrin III + Fe(2+) [RHEA:49572]
